Organism: Caenimonas sedimenti. Proteins placed by automatic annotation (unreviewed entries).

Sub-pathway: D-alanine from L-alanine
Step 1 of 1: alanine racemase (EC 5.1.1.1). Genes: alr (FN976_11760, A0A562ZRM3)
  L-alanine = D-alanine [RHEA:20249]

Pathway: D-alanine biosynthesis (amino-acid biosynthesis) in Caenimonas sedimenti.
